# Lipid metabolism > phytosterol biosynthesis > phytosterol homeostasis > regulatory protein (HISE1)

Organism: Oryza sativa Kitaake
Source: MapMan bin assignment (PLAZA 5.0)

Genes assigned to this bin (1):
- OsKitaake03g180300

Identifier: 5.5.5.1
Parent bin: Lipid metabolism > phytosterol biosynthesis > phytosterol homeostasis
